RNA processing > pre-mRNA splicing > U2-type-intron-specific major spliceosome > U2 small nuclear ribonucleoprotein particle (snRNP) > splicing factor 3A complex
Trifolium pratense, MapMan bin assignment (PLAZA 5.0)

Identifier: 16.2.1.2.3
Parent bin: RNA processing > pre-mRNA splicing > U2-type-intron-specific major spliceosome > U2 small nuclear ribonucleoprotein particle (snRNP)
Child terms with annotated genes: RNA processing > pre-mRNA splicing > U2-type-intron-specific major spliceosome > U2 small nuclear ribonucleoprotein particle (snRNP) > splicing factor 3A complex > component SF3A1 (2); RNA processing > pre-mRNA splicing > U2-type-intron-specific major spliceosome > U2 small nuclear ribonucleoprotein particle (snRNP) > splicing factor 3A complex > component SF3A2 (1); RNA processing > pre-mRNA splicing > U2-type-intron-specific major spliceosome > U2 small nuclear ribonucleoprotein particle (snRNP) > splicing factor 3A complex > component SF3A3 (2)

RNA processing > pre-mRNA splicing > U2-type-intron-specific major spliceosome > U2 small nuclear ribonucleoprotein particle (snRNP) > splicing factor 3A complex > component SF3A1 (2):
- TPR.G12859
- TPR.G26451

RNA processing > pre-mRNA splicing > U2-type-intron-specific major spliceosome > U2 small nuclear ribonucleoprotein particle (snRNP) > splicing factor 3A complex > component SF3A2 (1):
- TPR.G17360

RNA processing > pre-mRNA splicing > U2-type-intron-specific major spliceosome > U2 small nuclear ribonucleoprotein particle (snRNP) > splicing factor 3A complex > component SF3A3 (2):
- TPR.G17291
- TPR.G383
